AGORA2 Providencia rettgeri Dmel1: Methionine and cysteine metabolism
Organism: Providencia rettgeri Dmel1
32 reactions and 56 genes.
Reactions are grouped by the subsystem they have in other AGORA2 strains.

1. homoserine O-succinyltransferase (HSST), EC 2.3.1.46
   L-homoserine + Succinyl-CoA → Coenzyme A + O-Succinyl-L-homoserine  (cytoplasm)
   Genes: 1141663.3.4075.peg

2. O-succinylhomoserine lyase reversible (SHSL1r), EC 4.2.99.9
   L-cysteine + O-Succinyl-L-homoserine ⇌ L-cystathionine + proton + Succinate  (cytoplasm)
   Genes: OOC_RS18085

3. Cystathionine G-Lyase (CYSTGL), EC 4.4.1.1
   L-cystathionine + Water → 2-Oxobutanoate + L-cysteine + Ammonium  (cytoplasm)
   Genes: OOC_RS15885 or WP_004913417.1

4. Cysteine Desulfhydrase (CYSDS), EC 4.4.1.1
   L-cysteine + Water → Hydrogen sulfide + Ammonium + Pyruvate  (cytoplasm)
   Genes: WP_004913417.1 or OOC_RS15885 or WP_004914667.1 or OOC_RS03375 or metC or OOC_RS18150 or OOC_RS03810 or WP_004913408.1 or WP_004907452.1

5. O-acetylhomoserine (thiol)-lyase (AHSERL2), EC 2.5.1.49
   O-Acetyl-L-homoserine + Hydrogen sulfide → Acetate + proton + L-homocysteine  (cytoplasm)
   Genes: 1141663.3.4019.peg

6. O-Acetyl-L-homoserine acetate-lyase (AHSERL3), EC 2.5.1.49
   O-Acetyl-L-homoserine + Reduced thioredoxin + thiosulfate(2-) ⇌ Acetate + proton + L-homocysteine + Sulfite + Oxidized thioredoxin  (cytoplasm)
   Genes: OOC_RS19135

7. cysteine synthase (Thiosulfate) (CYSS3r), EC 2.5.1.47
   O-Acetyl-L-serine + Reduced thioredoxin + thiosulfate(2-) ⇌ Acetate + L-cysteine + proton + Sulfite + Oxidized thioredoxin  (cytoplasm)
   Genes: OOC_RS14280 or OOC_RS14300

8. Cysteine Transaminase (CYSTA), EC 2.6.1.1, 2.6.1.3
   2-Oxoglutarate + L-cysteine ⇌ L-glutamate + 3-mercaptopyruvate  (cytoplasm)
   Genes: rffA

9. 3-Mercaptopyruvate:Cyanide Sulfurtransferase (HMR_6515), EC 2.8.1.2
   3-mercaptopyruvate + Sulfite → Pyruvate + thiosulfate(2-)  (cytoplasm)
   Genes: OOC_RS07200 or WP_004909143.1

10. 3-sulfolactate bisulfite-lyase (SLBSL)
   3-Sulfolactate ⇌ proton + Pyruvate + Sulfite  (cytoplasm)
   Genes: OOC_RS09765 or gloA

11. 3-Mercaptopyruvate Sulfurtransferase (MCPST), EC 2.8.1.2
   hydrogen cyanide + 3-mercaptopyruvate → proton + Pyruvate + thiocyanate  (cytoplasm)
   Genes: OOC_RS07200 or WP_004909143.1

12. O-Acetyl-L-homoserine succinate-lyase (adding cysteine) (METB1), EC 2.5.1.48
   O-Acetyl-L-homoserine + L-cysteine → Acetate + L-cystathionine + proton  (cytoplasm)
   Genes: 1141663.3.3338.peg or 1141663.3.3799.peg or 1141663.3.537.peg or 1141663.3.538.peg

13. cystathionine b-lyase (CYSTL), EC 4.4.1.8
   L-cystathionine + Water → L-homocysteine + Ammonium + Pyruvate  (cytoplasm)
   Genes: 1141663.3.3813_18.peg or 1141663.3.714_18.peg or 1141663.3.801_18.peg

14. Adenosylhomocysteinase (AHC), EC 3.3.1.1
   S-Adenosyl-L-homocysteine + Water ⇌ Adenosine + L-homocysteine  (cytoplasm)
   Genes: OOC_RS13385 or I6L80_RS10605

15. Cystathionine Beta-Synthase (CYSTS), EC 4.2.1.22
   L-homocysteine + L-serine → L-cystathionine + Water  (cytoplasm)
   Genes: 1141663.3.3003_5.peg or 1141663.3.3007_5.peg

16. Methionine Synthase (METS), EC 2.1.1.13
   5-Methyltetrahydrofolate + L-homocysteine → proton + L-methionine + 5,6,7,8-Tetrahydrofolate  (cytoplasm)
   Genes: 1141663.3.4065.peg

17. Methionine Adenosyltransferase (METAT), EC 2.5.1.6
   ATP + Water + L-methionine → S-Adenosyl-L-methionine + hydrogenphosphate + Diphosphate  (cytoplasm)
   Genes: OOC_RS15530

18. Methyltransferase (5MTHCYST), EC 2.1.1.-
   5 Methyltetrahydropteroyltri L glutamate + S-Adenosyl-L-homocysteine + proton ⇌ S-Adenosyl-L-methionine + Tetrahydropteroyltri L glutamate  (cytoplasm)
   Genes: WP_004910804.1 or WP_004914921.1 or OOC_RS18775 or OOC_RS10850

19. S-adenosyl-L-methionine:(S)-coclaurine-N-methyltransferase (AMETCMT)
   S-Adenosyl-L-methionine + (S)-Coclaurine ⇌ S-Adenosyl-L-homocysteine + proton + (S)-N-Methylcoclaurine  (cytoplasm)
   Genes: OOC_RS12315 or WP_004911513.1

20. S-adenosylhomocysteine nucleosidase reversible (AHCYSNS_r), EC 3.2.2.9
   S-Adenosyl-L-homocysteine + Water ⇌ Adenine + S-Ribosyl-L-homocysteine  (cytoplasm)
   Genes: OOC_RS16375 and OOC_RS16375

21. S-ribosylhomocysteine cleavage enzyme (RHCCE), EC 4.4.1.21
   S-Ribosyl-L-homocysteine → 4,5-dihydroxy-2,3-pentanedione + L-homocysteine  (cytoplasm)
   Genes: OOC_RS16940 or WP_004914042.1

22. 5 methyltetrahydropteroyltriglutamate homocysteine S methyltransferase (MTHPTGHM), EC 2.1.1.14
   5 Methyltetrahydropteroyltri L glutamate + L-homocysteine → L-methionine + Tetrahydropteroyltri L glutamate  (cytoplasm)
   Genes: 1141663.3.2282_18.peg or 1141663.3.3939_18.peg

23. methionine g lyase (METGL), EC 4.4.1.11
   Water + L-methionine → 2-Oxobutanoate + Methanethiol + Ammonium  (cytoplasm)
   Genes: OOC_RS11040 or WP_004910863.1 or WP_004913413.1 or OOC_RS15875

24. L-methionine methanethiol-lyase (METML)
   L-methionine ⇌ 2-Aminobut-2-enoate + Methanethiol  (cytoplasm)
   Genes: WP_004913413.1 or OOC_RS11040 or WP_004910863.1 or OOC_RS15875

25. L-methionine-S-oxide reductase, reversible (METSOXR1r), EC 1.8.4.13, 1.8.4.14
   L-Methionine Sulfoxide + Reduced thioredoxin ⇌ Water + L-methionine + Oxidized thioredoxin  (cytoplasm)
   Genes: OOC_RS03315

26. S-adenosyl-L-methionine:S-adenosyl-L-methionine 3-amino-3-carboxypropyltransferase (AMTH3A3CPT)
   3 S-Adenosyl-L-methionine ⇌ 3 5-Methylthioadenosine + 4 proton + Nicotianamine  (cytoplasm)
   Genes: OOC_RS14300 or OOC_RS14280

27. cysteine synthase (CYSS), EC 2.5.1.47
   O-Acetyl-L-serine + Hydrogen sulfide → Acetate + L-cysteine + proton  (cytoplasm)
   Genes: 1141663.3.3003_5.peg or 1141663.3.3007_5.peg

28. O-succinylhomoserine lyase (H2S), irreversible (SHSL2), EC 4.2.99.9
   Hydrogen sulfide + O-Succinyl-L-homoserine → proton + L-homocysteine + Succinate  (cytoplasm)
   Genes: OOC_RS19135

29. O-succinylhomoserine lyase (elimination) (SHSL4)
   Water + O-Succinyl-L-homoserine → 2-Oxobutanoate + proton + Ammonium + Succinate  (cytoplasm)
   Genes: OOC_RS18085

30. RE3009C
   Phosphoadenosine phosphosulfate + Reduced thioredoxin → 2 proton + adenosine 3,5-bismonophosphate(4-) + Sulfite + Oxidized thioredoxin  (cytoplasm)
   Genes: (OOC_RS16790 and unknown gene) or WP_004907703.1 or WP_004911861.1 or WP_004911857.1

31. Serine acetyltransferase (EC 2.3.1.30) (SERATi)
   Acetyl-CoA + L-serine → O-Acetyl-L-serine + Coenzyme A  (cytoplasm)
   Genes: 1141663.3.476_1.peg

32. L-Serine Ammonia-Lyase Ec:4.3.1.17 (r0060)
   L-serine → Ammonium + Pyruvate  (cytoplasm)
   Genes: (OOC_RS11880 or OOC_RS07635) and (OOC_RS07635 or OOC_RS11880)